# Glycolysis / Gluconeogenesis - Candidatus Nitrososphaera evergladensis
KEGG pathway nev00010
Organism: Candidatus Nitrososphaera evergladensis (Prokaryotes > Archaea > Nitrososphaerota > Nitrososphaera)
Projected from a reference pathway through KEGG orthologs, so not all of it need apply to this organism.
Class: Metabolism > Carbohydrate metabolism

## Gluconeogenesis, oxaloacetate => fructose-6P (module M00003, complete in this genome)
Step 1: Oxaloacetate => Phosphoenolpyruvate. ATP + Oxaloacetate <=> ADP + Phosphoenolpyruvate + CO2 (R00341, EC 4.1.1.49). Catalysed by phosphoenolpyruvate carboxykinase (ATP): NTE_01302, NTE_02447.
Step 2: Phosphoenolpyruvate <=> 2-Phospho-D-glycerate. 2-Phospho-D-glycerate <=> Phosphoenolpyruvate + H2O (R00658, EC 4.2.1.11). Catalysed by enolase 1/2/3: NTE_02591.
Step 3: 2-Phospho-D-glycerate <=> 3-Phospho-D-glycerate (R01518, EC 5.4.2.11, 5.4.2.12). Catalysed by 2,3-bisphosphoglycerate-dependent phosphoglycerate mutase: NTE_00987; 2,3-bisphosphoglycerate-independent phosphoglycerate mutase: NTE_02050.
Step 4: 3-Phospho-D-glycerate <=> 3-Phospho-D-glyceroyl phosphate. ATP + 3-Phospho-D-glycerate <=> ADP + 3-Phospho-D-glyceroyl phosphate (R01512, EC 2.7.2.3). Catalysed by phosphoglycerate kinase: NTE_01678.
Step 5: 3-Phospho-D-glyceroyl phosphate <=> D-Glyceraldehyde 3-phosphate. D-Glyceraldehyde 3-phosphate + Orthophosphate + NAD+ <=> 3-Phospho-D-glyceroyl phosphate + NADH + H+ (R01061, EC 1.2.1.59). Catalysed by glyceraldehyde-3-phosphate dehydrogenase (NAD(P)+) (phosphorylating): NTE_01905. Alternatively: D-Glyceraldehyde 3-phosphate + Orthophosphate + NADP+ <=> 3-Phospho-D-glyceroyl phosphate + NADPH + H+ (R01063, EC 1.2.1.59). Catalysed by glyceraldehyde-3-phosphate dehydrogenase (NAD(P)+) (phosphorylating): NTE_01905.
Step 6: D-Glyceraldehyde 3-phosphate <=> Glycerone phosphate (R01015, EC 5.3.1.1). Catalysed by triosephosphate isomerase (TIM): NTE_02858.
Step 7: Glycerone phosphate + D-Glyceraldehyde 3-phosphate <=> D-Fructose 1,6-bisphosphate. D-Fructose 1,6-bisphosphate <=> Glycerone phosphate + D-Glyceraldehyde 3-phosphate (R01068, EC 4.1.2.13). Catalysed by fructose 1,6-bisphosphate aldolase/phosphatase: NTE_02857; fructose-bisphosphate aldolase / 2-amino-3,7-dideoxy-D-threo-hept-6-ulosonate synthase: NTE_01960.
Step 8: D-Fructose 1,6-bisphosphate => D-Fructose 6-phosphate. D-Fructose 1,6-bisphosphate + H2O <=> D-Fructose 6-phosphate + Orthophosphate (R00762, EC 3.1.3.11). Catalysed by fructose 1,6-bisphosphate aldolase/phosphatase: NTE_02857.

## Further reactions
  Pyruvate <=> Acetyl-CoA. 2 Reduced ferredoxin + Acetyl-CoA + CO2 + 2 H+ <=> 2 Oxidized ferredoxin + Pyruvate + CoA (R01196, EC 1.2.7.11). Catalysed by 2-oxoglutarate/2-oxoacid ferredoxin oxidoreductase subunit alpha: NTE_01233; 2-oxoglutarate/2-oxoacid ferredoxin oxidoreductase subunit beta: NTE_01234.
  Pyruvate <=> Phosphoenolpyruvate. ATP + Pyruvate + Orthophosphate <=> AMP + Phosphoenolpyruvate + Diphosphate (R00206, EC 2.7.9.1). Catalysed by pyruvate, orthophosphate dikinase: NTE_02861.
  Acetate => Acetyl-CoA. ATP + Acetate + CoA <=> AMP + Diphosphate + Acetyl-CoA (R00235, EC 6.2.1.1). Catalysed by acetyl-CoA synthetase: NTE_02371, NTE_00444.
  Ethanol <=> Acetaldehyde. Ethanol + NAD+ <=> Acetaldehyde + NADH + H+ (R00754, EC 1.1.1.1). Catalysed by alcohol dehydrogenase, propanol-preferring: NTE_03440, NTE_00762, NTE_01163, NTE_02969.
  D-Glucose 1-phosphate <=> alpha-D-Glucose 6-phosphate (R00959, EC 5.4.2.2). Catalysed by phosphomannomutase / phosphoglucomutase: NTE_01223.

## Modules complete in this genome
  Gluconeogenesis, oxaloacetate => fructose-6P (M00003)
